# Mapk4
Organism: Mus musculus (translated from human by orthology)
Identifier: Q6P5G0
Protein name: Mitogen-activated protein kinase 4

Regulation collected from pathway and interaction resources:
Gm42878 activates Mapk4 [HINT, HPRD, Lit-BM-17, REACH, SIGNOR, iPTMnet; PMID 21675959, 32707033, 33961781, 18720373, 23602568, 1319925, 28252035]
Mapkapk5 (MAP kinase-activated protein kinase 5) activates Mapk4 [HINT, HPRD, Lit-BM-17, REACH, SIGNOR, iPTMnet; PMID 21675959, 32707033, 33961781, 18720373, 23602568, 1319925, 28252035]
Mapk14 (Mitogen-activated protein kinase 14) acts on Mapk4 [ACSN, NetworKIN; PMID 11274345, 12738796, 15187187, 18039929, 17570479]
Pak1 acts on Mapk4 [Reactome, dbPTM; PMID 18669648, 21177870]
Mapk4 (Mitogen-activated protein kinase 4) acts on Mapk4 [HPRD, HPRD-phos, PhosphoSite, iPTMnet, phosphoELM; PMID 1319925]
Signalling regulators without a cited paper, each activates Mapk4: Map2k5 [KEGG]
Signalling regulators without a cited paper, each acts on Mapk4: Pak2 [Reactome, iPTMnet]
Signalling regulators without a cited paper, each inhibits Mapk4: Prkcz [KEGG]
Ar (Androgen receptor) regulates transcription of Mapk4 [HTRIdb; PMID 20610535]
E2f4 (Transcription factor E2F4) regulates transcription of Mapk4 [HTRIdb; PMID 17531812]
Phosphorylation at Ser186 by Pak1 [Reactome, dbPTM; PMID 18669648, 21177870]; Mapkapk5 [REACH, SIGNOR; PMID 1319925, 28252035]; Gm42878 [REACH, SIGNOR; PMID 1319925, 28252035]
Phosphorylation at Ser196 by Mapk4 [HPRD, KEA, phosphoELM; PMID 1319925]
Binding partners, no direction known: Ccnd1 [KEGG]; Elk1 [KEGG]; Fos [KEGG]; Hsp90ab1 [HINT, IntAct, Lit-BM-17; PMID 32707033, 22939624]; Jun [KEGG]; Mef2c [KEGG]; Mtco2 [KEGG]; Ptgs2 [KEGG]